Organism: Caenorhabditis elegans
EC: 4.2.1.11

Reactions catalysed
2-Phospho-D-glyceric acid <=> Phosphoenolpyruvic acid + Water

Enzyme or complex: Alpha-enolase (Enolase, enol-1, UniProt Q8I4F9)